L-arginine biosynthesis in Caballeronia choica

Class: Amino-acid biosynthesis. Proteins placed by automatic annotation (unreviewed entries).

Sub-pathway: N(2)-acetyl-L-ornithine from L-glutamate
Step 1 of 4: amino-acid N-acetyltransferase (EC 2.3.1.1). Genes: argA (AWB68_03856, A0A158JHL2)
  L-glutamate + acetyl-CoA = N-acetyl-L-glutamate + CoA + H(+) [RHEA:24292]
Step 1 of 4: amino-acid N-acetyltransferase (EC 2.3.1.1); glutamate N-acetyltransferase (EC 2.3.1.35). Genes: argJ (AWB68_03098, A0A158IWY4)
  L-glutamate + acetyl-CoA = N-acetyl-L-glutamate + CoA + H(+) [RHEA:24292]
  N(2)-acetyl-L-ornithine + L-glutamate = N-acetyl-L-glutamate + L-ornithine [RHEA:15349]
Step 2 of 4: acetylglutamate kinase (EC 2.7.2.8). Genes: argB (AWB68_00596, A0A158FG67)
  N-acetyl-L-glutamate + ATP = N-acetyl-L-glutamyl 5-phosphate + ADP [RHEA:14629]
Step 3 of 4: N-acetyl-gamma-glutamyl-phosphate reductase (EC 1.2.1.38). Genes: argC (AWB68_02681, A0A158IHC2)
  N-acetyl-L-glutamate 5-semialdehyde + phosphate + NADP(+) = N-acetyl-L-glutamyl 5-phosphate + NADPH + H(+) [RHEA:21588]
Step 4 of 4: acetylornithine transaminase (EC 2.6.1.11). Genes: argD (AWB68_06111, A0A158KJN0), argD (AWB68_05962, A0A158KKF3)
  N(2)-acetyl-L-ornithine + 2-oxoglutarate = N-acetyl-L-glutamate 5-semialdehyde + L-glutamate [RHEA:18049]

Sub-pathway: carbamoyl phosphate from bicarbonate
Step 1 of 1: carbamoyl-phosphate synthase (glutamine-hydrolyzing) (EC 6.3.5.5). Genes: carA (AWB68_00477, A0A158FCV5)
  hydrogencarbonate + L-glutamine + 2 ATP + H2O = carbamoyl phosphate + L-glutamate + 2 ADP + phosphate + 2 H(+) [RHEA:18633]
  L-glutamine + H2O = L-glutamate + NH4(+) [RHEA:15889]
Step 1 of 1: carbamoyl-phosphate synthase (glutamine-hydrolyzing) (EC 6.3.5.5); carbamoyl-phosphate synthase (ammonia) (EC 6.3.4.16). Genes: carB (AWB68_00478, A0A158FB37)
  hydrogencarbonate + L-glutamine + 2 ATP + H2O = carbamoyl phosphate + L-glutamate + 2 ADP + phosphate + 2 H(+) [RHEA:18633]
  hydrogencarbonate + NH4(+) + 2 ATP = carbamoyl phosphate + 2 ADP + phosphate + 2 H(+) [RHEA:18029]

Sub-pathway: L-arginine from L-ornithine and carbamoyl phosphate
Step 1 of 3: ornithine carbamoyltransferase (EC 2.1.3.3). Genes: AWB68_01316 (A0A158G6E7), AWB68_07381 (A0A158KTY5)
  carbamoyl phosphate + L-ornithine = L-citrulline + phosphate + H(+) [RHEA:19513]
Step 2 of 3: argininosuccinate synthase (EC 6.3.4.5). Genes: argG (AWB68_01317, A0A158G746)
  L-citrulline + L-aspartate + ATP = 2-(N(omega)-L-arginino)succinate + AMP + diphosphate + H(+) [RHEA:10932]
Step 3 of 3: argininosuccinate lyase (EC 4.3.2.1). Genes: argH (AWB68_04237, A0A158JTT2)
  2-(N(omega)-L-arginino)succinate = fumarate + L-arginine [RHEA:24020]
